Dimethylallyl diphosphate biosynthesis in Ruminococcus bromii

Class: Isoprenoid biosynthesis. Proteins placed by automatic annotation (unreviewed entries).

Sub-pathway: dimethylallyl diphosphate from (2E)-4-hydroxy-3-methylbutenyl diphosphate
Step 1 of 1: 4-hydroxy-3-methylbut-2-enyl diphosphate reductase (EC 1.17.7.4). Genes: ispH (RBATCC27255_01285, A0A2N0UML4)
  dimethylallyl diphosphate + 2 oxidized [2Fe-2S]-[ferredoxin] + H2O = (2E)-4-hydroxy-3-methylbut-2-enyl diphosphate + 2 reduced [2Fe-2S]-[ferredoxin] + 2 H(+) [RHEA:24825]
  isopentenyl diphosphate + 2 oxidized [2Fe-2S]-[ferredoxin] + H2O = (2E)-4-hydroxy-3-methylbut-2-enyl diphosphate + 2 reduced [2Fe-2S]-[ferredoxin] + 2 H(+) [RHEA:24488]
